EMBL GEMs Neomicrococcus aestuarii B18: Threonine and Lysine Metabolism
Organism: Neomicrococcus aestuarii B18
13 reactions and 15 genes.
The model file names no subsystems; reactions are grouped by the subsystem or pathway that their identifiers have in BiGG, VMH, KEGG or MetaCyc, so a group may be only a fragment of its pathway.

1. Aspartate kinase (ASPK), EC 2.7.2.4
   L-Aspartate + ATP <=> 4-Phospho-L-aspartate + ADP  (cytosol)
   Genes: WP_071894222.1

2. Aspartate-semialdehyde dehydrogenase (ASAD), EC 1.2.1.11
   L-Aspartate 4-semialdehyde + NADP+ + Phosphate <=> 4-Phospho-L-aspartate + H+ + NADPH  (cytosol)
   Genes: WP_071894931.1

3. L-allo-threonine dehydrogenase (ATHRDHr), EC 1.1.1.381
   L-Allo-threonine + NADP+ <=> L-2-Amino-3-oxobutanoate + H+ + NADPH  (cytosol)
   Genes: WP_071893478.1

4. Homoserine dehydrogenase (NADPH) (HSDy), EC 1.1.1.3
   L-Homoserine + NADP+ <=> L-Aspartate 4-semialdehyde + H+ + NADPH  (cytosol)
   Genes: WP_071893329.1

5. Dihydrodipicolinate synthase (DHDPS)
   L-Aspartate 4-semialdehyde + Pyruvate => 2,3-Dihydrodipicolinate + H+ + 2 H2O  (cytosol)
   Genes: WP_071893799.1 or WP_084637212.1

6. Dihydrodipicolinate reductase (NADPH) (DHDPRy), EC 1.3.1.26
   2,3-Dihydrodipicolinate + H+ + NADPH => NADP+ + 2,3,4,5-Tetrahydrodipicolinate  (cytosol)
   Genes: WP_071893802.1

7. Tetrahydrodipicolinate succinylase (THDPS), EC 2.3.1.117
   H2O + Succinyl-CoA + 2,3,4,5-Tetrahydrodipicolinate => CoA + N-Succinyl-2-L-amino-6-oxoheptanedioate  (cytosol)
   Genes: WP_071895052.1

8. Succinyldiaminopimelate transaminase (SDPTA), EC 2.6.1.17
   2-Oxoglutarate + N-Succinyl-LL-2,6-diaminoheptanedioate <=> L-Glutamate + N-Succinyl-2-L-amino-6-oxoheptanedioate  (cytosol)
   Genes: WP_071895049.1 or WP_071895104.1

9. Homoserine kinase (HSK), EC 2.7.1.39
   ATP + L-Homoserine => ADP + H+ + O-Phospho-L-homoserine  (cytosol)
   Genes: WP_071893331.1

10. Threonine synthase (THRS), EC 4.2.3.1
   H2O + O-Phospho-L-homoserine => Phosphate + L-Threonine  (cytosol)
   Genes: WP_071893330.1

11. Succinyl-diaminopimelate desuccinylase (SDPDS), EC 3.5.1.18
   H2O + N-Succinyl-LL-2,6-diaminoheptanedioate => LL-2,6-Diaminoheptanedioate + Succinate  (cytosol)
   Genes: WP_071895053.1

12. Diaminopimelate epimerase (DAPE), EC 5.1.1.7
   LL-2,6-Diaminoheptanedioate <=> Meso-2,6-Diaminoheptanedioate  (cytosol)
   Genes: WP_071893792.1

13. Diaminopimelate decarboxylase (DAPDC), EC 4.1.1.20
   Meso-2,6-Diaminoheptanedioate + H+ => CO2 + L-Lysine  (cytosol)
   Genes: WP_071893328.1

Genes: WP_071894931.1, WP_071894222.1, WP_071893478.1, WP_071893328.1, WP_071893792.1, WP_071893802.1, WP_071893799.1, WP_084637212.1, WP_071893329.1, WP_071893331.1, WP_071895053.1, WP_071895049.1, WP_071895104.1, WP_071895052.1, WP_071893330.1